Transport in Sandarakinorhabdus limnophila DSM 17366
Subsystem of EMBL GEMs Sandarakinorhabdus limnophila DSM 17366, a genome-scale metabolic model of Sandarakinorhabdus limnophila DSM 17366. It holds 39 reactions and 16 genes.
The model file names no subsystems; reactions are grouped by the subsystem or pathway that their identifiers have in BiGG, VMH, KEGG or MetaCyc, so a group may be only a fragment of its pathway.

reaction | equation | compartment | EC | gene rule | PMID
2 Phosphoglycolate transport inout via proton symport | H+ [extracellular space] + 2-Phosphoglycolate [extracellular space] <=> 2-Phosphoglycolate [cytosol] + H+ [cytosol] | several | - | - | -
4 aminobenzoate extracellular to cytosol | 4-Aminobenzoate [extracellular space] <=> 4-Aminobenzoate [cytosol] | several | - | - | -
L-arabinose transport via proton symport | L-Arabinose [extracellular space] + H+ [extracellular space] <=> L-Arabinose [cytosol] + H+ [cytosol] | several | - | - | -
L aspartate reversible transport via proton symport | L-Aspartate [extracellular space] + H+ [extracellular space] <=> L-Aspartate [cytosol] + H+ [cytosol] | several | - | G566_RS0107420 [WP_022680043_1] | -
Beta Alanine transport in via proton symport | Beta-Alanine [extracellular space] + H+ [extracellular space] => Beta-Alanine [cytosol] + H+ [cytosol] | several | - | G566_RS13925 [WP_022680179_1] | -
Cadminum transport out via antiport | Cadmium [cytosol] + H+ [extracellular space] + Potassium [extracellular space] => H+ [cytosol] + Potassium [cytosol] + Cadmium [extracellular space] | several | - | G566_RS0112105 [WP_022680936_1] | -
Choline sulfate transport in via ABC system | ATP [cytosol] + H2O [cytosol] + Choline sulfate [extracellular space] => ADP [cytosol] + H+ [cytosol] + Phosphate [cytosol] + Choline sulfate [cytosol] | several | - | - | -
Citrate transport in via Mn complex | Citrate [extracellular space] + H+ [extracellular space] + Mn2+ [extracellular space] => Citrate [cytosol] + H+ [cytosol] + Mn2+ [cytosol] | several | - | - | -
Crotonobetaine transport in via ABC system | ATP [cytosol] + H2O [cytosol] + Crotonobetaine [extracellular space] => ADP [cytosol] + Crotonobetaine [cytosol] + H+ [cytosol] + Phosphate [cytosol] | several | - | - | -
Cytidine transport in via proton symport | Cytidine [extracellular space] + H+ [extracellular space] => Cytidine [cytosol] + H+ [cytosol] | several | - | WP_029131540.1 | -
Diacetyl transport out via proton antiport | H+ [extracellular space] + Diacetyl [cytosol] => H+ [cytosol] + Diacetyl [extracellular space] | several | - | - | -
D-serine transport via proton symport | H+ [extracellular space] + D-Serine [extracellular space] <=> H+ [cytosol] + D-Serine [cytosol] | several | - | - | -
Ethanesulfonate transport via ABC system | ATP [cytosol] + H2O [cytosol] + Ethanesulfonate [extracellular space] => ADP [cytosol] + H+ [cytosol] + Phosphate [cytosol] + Ethanesulfonate [cytosol] | several | - | - | -
Iron (II) transport via ABC system | ATP [cytosol] + H2O [cytosol] + Fe2+ [extracellular space] => ADP [cytosol] + Fe2+ [cytosol] + H+ [cytosol] + Phosphate [cytosol] | several | - | obgE [WP_022679242_1] or WP_051135915.1 | -
Ferric iron uptake, plasma membrane | Fe3+ [extracellular space] => Fe3+ [cytosol] | several | - | - | -
Folate transport via proton simport | H+ [extracellular space] + Folate [extracellular space] <=> H+ [cytosol] + Folate [cytosol] | several | - | - | -
D-galactonate transport via proton symport, reversible | D-Galactonate [extracellular space] + H+ [extracellular space] <=> D-Galactonate [cytosol] + H+ [cytosol] | several | - | G566_RS0100545 [WP_022678730_1] or G566_RS0111595 [WP_022680837_1] | -
D-galacturonate transport via proton symport, reversible | D-Galacturonate [extracellular space] + H+ [extracellular space] <=> D-Galacturonate [cytosol] + H+ [cytosol] | several | - | G566_RS0100545 [WP_022678730_1] | -
D-glucuronate transport via proton symport, reversible | D-Glucuronate [extracellular space] + H+ [extracellular space] <=> D-Glucuronate [cytosol] + H+ [cytosol] | several | - | G566_RS0100545 [WP_022678730_1] | -
L glutamate transport via proton symport  reversible | L-Glutamate [extracellular space] + H+ [extracellular space] <=> L-Glutamate [cytosol] + H+ [cytosol] | several | - | G566_RS0107420 [WP_022680043_1] | -
Na+/glutamate symport | L-Glutamate [extracellular space] + Sodium [extracellular space] => L-Glutamate [cytosol] + Sodium [cytosol] | several | - | G566_RS0107420 [WP_022680043_1] | -
Glycine betaine transport via proton symport, reversible | Glycine betaine [extracellular space] + H+ [extracellular space] <=> Glycine betaine [cytosol] + H+ [cytosol] | several | - | - | -
Ydroxyphenylacetate transport in via proton symporter | H+ [extracellular space] + 4-Hydroxyphenylacetate [extracellular space] <=> H+ [cytosol] + 4-Hydroxyphenylacetate [cytosol] | several | - | WP_084706781.1 | -
Isethionate transport via ABC system | ATP [cytosol] + H2O [cytosol] + Isethionate [extracellular space] => ADP [cytosol] + H+ [cytosol] + Phosphate [cytosol] + Isethionate [cytosol] | several | - | - | -
Malate transport via diffusion (periplasm to cytosol) | H+ [periplasm] + L-Malate [periplasm] <=> H+ [cytosol] + L-Malate [cytosol] | several | - | - | -
MAN6P transport inout via proton symport | H+ [extracellular space] + D-Mannose 6-phosphate [extracellular space] <=> H+ [cytosol] + D-Mannose 6-phosphate [cytosol] | several | - | - | -
Magnesium transport in/out via permease (no H+) | Magnesium [extracellular space] => Magnesium [cytosol] | several | - | mgtE [WP_022679700_1] | -
Sodium proton antiporter (H:NA is 2) | Sodium [cytosol] + 2 H+ [extracellular space] => 2 H+ [cytosol] + Sodium [extracellular space] | several | - | nhaA [WP_022680609_1] | -
Nickel transport via ABC system | ATP [cytosol] + H2O [cytosol] + Nickel [extracellular space] => ADP [cytosol] + H+ [cytosol] + Nickel [cytosol] + Phosphate [cytosol] | several | 3.6.3.24 | - | -
O-antigen unit (O5) translocase | H+ [periplasm] + Undecaprenyl diphosphate galactose-rhamnose-mannose-abequose-acetyl [cytosol] => H+ [cytosol] + Undecaprenyl diphosphate galactose-rhamnose-mannose-abequose-acetyl [periplasm] | several | - | - | -
O-antigen unit (O5) translocase | Undecaprenyl diphosphate galactose-rhamnose-mannose-abequose-acetyl [periplasm] => Undecaprenyl diphosphate galactose-rhamnose-mannose-abequose-acetyl [extracellular space] | several | - | - | -
Phosphate transport via ABC system | ATP [cytosol] + H2O [cytosol] + Phosphate [extracellular space] => ADP [cytosol] + H+ [cytosol] + 2 Phosphate [cytosol] | several | 3.6.3.27 | WP_022680570.1 or (pstC [WP_022680568_1] and WP_022680570.1 and WP_051136020.1 and pstA [WP_051136021_1]) | -
SKMt2 | H+ [extracellular space] + Shikimate [extracellular space] <=> H+ [cytosol] + Shikimate [cytosol] | several | - | G566_RS14245 [WP_022680743_1] | -
Spermidine transport via ABC system | ATP [cytosol] + H2O [cytosol] + Spermidine [extracellular space] => ADP [cytosol] + H+ [cytosol] + Phosphate [cytosol] + Spermidine [cytosol] | several | 3.6.3.31 | - | -
Sulfur diffusion | Sulfur [extracellular space] <=> Sulfur [cytosol] | several | - | none (spontaneous) | -
Sulfoacetate transport via ABC system | ATP [cytosol] + H2O [cytosol] + Sulfoacetate [extracellular space] => ADP [cytosol] + H+ [cytosol] + Phosphate [cytosol] + Sulfoacetate [cytosol] | several | - | - | -
Thymidine transport in via proton symport | H+ [extracellular space] + Thymidine [extracellular space] => H+ [cytosol] + Thymidine [cytosol] | several | - | WP_029131540.1 | -
Citrate transport in via Zn complex | Citrate [extracellular space] + H+ [extracellular space] + Zinc [extracellular space] => Citrate [cytosol] + H+ [cytosol] + Zinc [cytosol] | several | - | - | -
Zinc transport out via antiport | Zinc [cytosol] + H+ [extracellular space] + Potassium [extracellular space] => H+ [cytosol] + Potassium [cytosol] + Zinc [extracellular space] | several | - | G566_RS0112105 [WP_022680936_1] | -